Histidine biosynthesis in Hyphomicrobium MC1

Genome GCF_000253295.1 (Alphaproteobacteria); 9 of 11 orthologous groups present.

- PrsA, Phosphoribosylpyrophosphate synthetase (COG0462; EC 2.7.6.1): HYPMC_RS04290 (WP_013946573.1, 330 aa)
  D-ribose 5-phosphate + ATP = 5-phospho-alpha-D-ribose 1-diphosphate + AMP + H(+)
- HisG, ATP phosphoribosyltransferase (COG0040; EC 2.4.2.17): HYPMC_RS17600 (WP_013949411.1, 240 aa)
  1-(5-phospho-beta-D-ribosyl)-ATP + diphosphate = 5-phospho-alpha-D-ribose 1-diphosphate + ATP
- HisI2, Phosphoribosyl-ATP pyrophosphohydrolase (COG0140; EC 3.6.1.31): HYPMC_RS21010 (WP_041301166.1, 110 aa)
  1-(5-phospho-beta-D-ribosyl)-ATP + H2O = 1-(5-phospho-beta-D-ribosyl)-5'-AMP + diphosphate + H(+)
- HisI1, Phosphoribosyl-AMP cyclohydrolase (COG0139; EC 3.5.4.19): HYPMC_RS09655 (WP_013947724.1, 137 aa)
  1-(5-phospho-beta-D-ribosyl)-5'-AMP + H2O = 1-(5-phospho-beta-D-ribosyl)-5-[(5-phospho-beta-D-ribosylamino)methylideneamino]imidazole-4-carboxamide
- HisA, Phosphoribosylformimino-5-aminoimidazole carboxamide ribonucleotide (ProFAR) isomerase (COG0106; EC 5.3.1.16): HYPMC_RS21580 (WP_024275011.1, 242 aa)
  1-(5-phospho-beta-D-ribosyl)-5-[(5-phospho-beta-D-ribosylamino)methylideneamino]imidazole-4-carboxamide = 5-[(5-phospho-1-deoxy-D-ribulos-1-ylimino)methylamino]-1-(5-phospho-beta-D-ribosyl)imidazole-4-carboxamide
- HisF, Imidazole glycerol-phosphate, synthase subunit (COG0107; EC 4.3.2.10): HYPMC_RS21600 (WP_013950271.1, 258 aa)
  5-[(5-phospho-1-deoxy-D-ribulos-1-ylimino)methylamino]-1-(5-phospho-beta-D-ribosyl)imidazole-4-carboxamide + L-glutamine = D-erythro-1-(imidazol-4-yl)glycerol 3-phosphate + 5-amino-1-(5-phospho-beta-D-ribosyl)imidazole-4-carboxamide + L-glutamate + H(+)
- HisH, Imidazole glycerol-phosphate synthase, glutamine amidotransferase subunit (COG0118; EC 4.3.2.10): HYPMC_RS21560 (WP_013950262.1, 217 aa)
  5-[(5-phospho-1-deoxy-D-ribulos-1-ylimino)methylamino]-1-(5-phospho-beta-D-ribosyl)imidazole-4-carboxamide + L-glutamine = D-erythro-1-(imidazol-4-yl)glycerol 3-phosphate + 5-amino-1-(5-phospho-beta-D-ribosyl)imidazole-4-carboxamide + L-glutamate + H(+)
- HisB2, Imidazole glycerol-phosphate dehydratase (COG0131; EC 4.2.1.19): HYPMC_RS21550 (WP_024275010.1, 196 aa)
  D-erythro-1-(imidazol-4-yl)glycerol 3-phosphate = 3-(imidazol-4-yl)-2-oxopropyl phosphate + H2O
- HisD, Histidinol dehydrogenase (COG0141; EC 1.1.1.23): HYPMC_RS03015 (WP_013946304.1, 432 aa)
  L-histidinol + 2 NAD(+) + H2O = L-histidine + 2 NADH + 3 H(+)
Not found in this genome: HisB1/GmhB (COG0241), HIS2 (COG1387)
